A KEGG organism pathway
Organism: Nakamurella sp. PAMC28650 (Prokaryotes > Bacteria > Actinomycetota > Nakamurella)
Derived from the reference map by orthology, which does not show that the pathway is active here.

Reaction sequence 1:
Step 1: L-Glutamate => 4-Aminobutanoate. L-Glutamate <=> 4-Aminobutanoate + CO2 (R00261, EC 4.1.1.15). Catalysed by glutamate decarboxylase: H7F38_00415.
Step 2: 4-Aminobutanoate <=> Succinate semialdehyde. 4-Aminobutanoate + 2-Oxoglutarate <=> Succinate semialdehyde + L-Glutamate (R01648, EC 2.6.1.19). Catalysed by 4-aminobutyrate aminotransferase / (S)-3-amino-2-methylpropionate transaminase / 5-aminovalerate transaminase: gabT (H7F38_10820).
Step 3: Succinate semialdehyde => Succinate. Succinate semialdehyde + NAD+ + H2O <=> Succinate + NADH + H+ (R00713, EC 1.2.1.16). Catalysed by succinate-semialdehyde dehydrogenase / glutarate-semialdehyde dehydrogenase: H7F38_25095. Alternatively: Succinate semialdehyde + NADP+ + H2O <=> Succinate + NADPH + H+ (R00714, EC 1.2.1.16, 1.2.1.79). Catalysed by succinate-semialdehyde dehydrogenase / glutarate-semialdehyde dehydrogenase: H7F38_25095.

Further reactions:
* L-Glutamate <=> Ammonia + 2-Oxoglutarate. L-Glutamate + NAD+ + H2O <=> 2-Oxoglutarate + Ammonia + NADH + H+ (R00243, EC 1.4.1.2). Catalysed by glutamate dehydrogenase: H7F38_20350.
* L-Glutamate <=> Ammonia + 2-Oxoglutarate. L-Glutamate + NADP+ + H2O <=> 2-Oxoglutarate + Ammonia + NADPH + H+ (R00248, EC 1.4.1.13). Catalysed by glutamate synthase (NADPH) large chain: gltB (H7F38_15975); glutamate synthase (NADPH) small chain: H7F38_15980.
* L-Glutamine + 2-Oxoglutarate => L-Glutamate. 2 L-Glutamate + NADP+ <=> L-Glutamine + 2-Oxoglutarate + NADPH + H+ (R00114, EC 1.4.1.13). Catalysed by glutamate synthase (NADPH) large chain: gltB; glutamate synthase (NADPH) small chain: H7F38_15980.
* L-Glutamate => L-Glutamine. ATP + L-Glutamate + Ammonia <=> ADP + Orthophosphate + L-Glutamine (R00253, EC 6.3.1.2). Catalysed by glutamine synthetase: glnA (H7F38_15105), glnA (H7F38_20025), H7F38_20125, H7F38_20580, H7F38_25015.
* L-Glutamine => Ammonia + L-Glutamate. L-Glutamine + H2O <=> L-Glutamate + Ammonia (R00256, EC 3.5.1.2, 6.3.5.5). Catalysed by carbamoyl-phosphate synthase large subunit: carB (H7F38_22565); carbamoyl-phosphate synthase small subunit: carA (H7F38_22570); phosphoribosylformylglycinamidine synthase subunit PurQ / glutaminase: purQ (H7F38_00545).
* L-Glutamine => Carbamoyl phosphate. 2 ATP + L-Glutamine + HCO3- + H2O <=> 2 ADP + Orthophosphate + L-Glutamate + Carbamoyl phosphate (R00575, EC 6.3.5.5). Catalysed by carbamoyl-phosphate synthase large subunit: carB; carbamoyl-phosphate synthase small subunit: carA.
* L-Glutamine => D-Glucosamine 6-phosphate. L-Glutamine + D-Fructose 6-phosphate <=> L-Glutamate + D-Glucosamine 6-phosphate (R00768, EC 2.6.1.16). Catalysed by glutamine---fructose-6-phosphate transaminase (isomerizing): glmS (H7F38_10390), H7F38_21255.
* L-Glutamine => 5-Phosphoribosylamine. 5-Phosphoribosylamine + Diphosphate + L-Glutamate <=> L-Glutamine + 5-Phospho-alpha-D-ribose 1-diphosphate + H2O (R01072, EC 2.4.2.14). Catalysed by amidophosphoribosyltransferase: H7F38_00520.
* (S)-1-Pyrroline-5-carboxylate <=> L-Glutamate. (S)-1-Pyrroline-5-carboxylate + NAD+ + 2 H2O <=> L-Glutamate + NADH + H+ (R00707, EC 1.2.1.88). Catalysed by 1-pyrroline-5-carboxylate dehydrogenase: pruA (H7F38_02630).
* (S)-1-Pyrroline-5-carboxylate <=> L-Glutamate. (S)-1-Pyrroline-5-carboxylate + NADP+ + 2 H2O <=> L-Glutamate + NADPH + H+ (R00708, EC 1.2.1.88). Catalysed by 1-pyrroline-5-carboxylate dehydrogenase: pruA.
* Pyruvate => L-Alanine. L-Alanine + NAD+ + H2O <=> Pyruvate + Ammonia + NADH + H+ (R00396, EC 1.4.1.1). Catalysed by alanine dehydrogenase: ald (H7F38_12455).
* L-Aspartate <=> Oxaloacetate. L-Aspartate + 2-Oxoglutarate <=> Oxaloacetate + L-Glutamate (R00355, EC 2.6.1.1). Catalysed by aspartate aminotransferase: H7F38_09985.
* L-Aspartate => Oxaloacetate. L-Aspartate + H2O + Oxygen <=> Oxaloacetate + Ammonia + Hydrogen peroxide (R00357, EC 1.4.3.16). Catalysed by L-aspartate oxidase: H7F38_15395.
* L-Aspartate <=> L-Asparagine. ATP + L-Aspartate + L-Glutamine + H2O <=> AMP + Diphosphate + L-Asparagine + L-Glutamate (R00578, EC 6.3.5.4). Catalysed by asparagine synthase (glutamine-hydrolysing): H7F38_02920, asnB (H7F38_15150).
* L-Aspartate => N6-(1,2-Dicarboxyethyl)-AMP. GTP + IMP + L-Aspartate <=> GDP + Orthophosphate + N6-(1,2-Dicarboxyethyl)-AMP (R01135, EC 6.3.4.4). Catalysed by adenylosuccinate synthase: H7F38_00655.
* N6-(1,2-Dicarboxyethyl)-AMP => Fumarate. N6-(1,2-Dicarboxyethyl)-AMP <=> Fumarate + AMP (R01083, EC 4.3.2.2). Catalysed by adenylosuccinate lyase: H7F38_00580.
* L-Aspartate => N-Carbamoyl-L-aspartate. Carbamoyl phosphate + L-Aspartate <=> Orthophosphate + N-Carbamoyl-L-aspartate (R01397, EC 2.1.3.2). Catalysed by aspartate carbamoyltransferase catalytic subunit: H7F38_22585.
* L-Aspartate => N-(L-Arginino)succinate. ATP + L-Citrulline + L-Aspartate <=> AMP + Diphosphate + N-(L-Arginino)succinate (R01954, EC 6.3.4.5). Catalysed by argininosuccinate synthase: argG (H7F38_02795).
* N-(L-Arginino)succinate => Fumarate. N-(L-Arginino)succinate <=> Fumarate + L-Arginine (R01086, EC 4.3.2.1). Catalysed by argininosuccinate lyase: argH (H7F38_12185).

Compounds on the reference map, across all species:
Ammonia; Pyruvate; L-Glutamate; 2-Oxoglutarate; Oxaloacetate; L-Alanine; Succinate; L-Aspartate; L-Glutamine; Fumarate; L-Asparagine; Citrate; Carbamoyl phosphate; Succinate semialdehyde; 4-Aminobutanoate; D-Glucosamine 6-phosphate; D-Aspartate; N-Carbamoyl-L-aspartate; 2-Oxoglutaramate; N-Acetyl-L-aspartate; 2-Oxosuccinamate; 5-Phosphoribosylamine; N-(L-Arginino)succinate; N6-(1,2-Dicarboxyethyl)-AMP; (S)-1-Pyrroline-5-carboxylate; N-Acetylaspartylglutamate; beta-Citryl-L-glutamate; N-Acetylaspartylglutamylglutamate

This pathway is Alanine, aspartate and glutamate metabolism - Nakamurella sp. PAMC28650.
KEGG pathway naka00250
Class: Metabolism > Amino acid metabolism

Modules complete in this genome:
* GABA (gamma-Aminobutyrate) shunt (M00027)

Related pathways:
* Glycolysis / Gluconeogenesis; Citrate cycle (TCA cycle); Arginine biosynthesis; Purine metabolism; Pyrimidine metabolism; Glycine, serine and threonine metabolism; Monobactam biosynthesis; Lysine biosynthesis; Arginine and proline metabolism; Histidine metabolism; beta-Alanine metabolism; Cyanoamino acid metabolism; D-Amino acid metabolism; Glutathione metabolism; Amino sugar and nucleotide sugar metabolism; Pyruvate metabolism; Glyoxylate and dicarboxylate metabolism; Butanoate metabolism; C5-Branched dibasic acid metabolism; Nicotinate and nicotinamide metabolism; Pantothenate and CoA biosynthesis; Porphyrin metabolism; Nitrogen metabolism
